# Arginine biosynthesis - Salinimicrobium tongyeongense
KEGG pathway sahn00220
Organism: Salinimicrobium tongyeongense (Prokaryotes > Bacteria > Bacteroidota > Salinimicrobium)
The steps and any description are KEGG's general ones. This genome's genes are matched to them by orthology.
Class: Metabolism > Amino acid metabolism

Arginine biosynthesis, glutamate => acetylcitrulline => arginine (module M00845, partly present):
1) L-Glutamate => N-Acetyl-L-glutamate. Reaction R00259. No gene is listed for this step.
2) N-Acetyl-L-glutamate => N-Acetyl-L-glutamate 5-phosphate. ATP + N-Acetyl-L-glutamate <=> ADP + N-Acetyl-L-glutamate 5-phosphate (R02649, EC 2.7.2.8). Catalysed by acetylglutamate kinase: argB (JRG66_01475).
3) N-Acetyl-L-glutamate 5-phosphate => N-Acetyl-L-glutamate 5-semialdehyde. N-Acetyl-L-glutamate 5-semialdehyde + Orthophosphate + NADP+ <=> N-Acetyl-L-glutamate 5-phosphate + NADPH + H+ (R03443, EC 1.2.1.38). Catalysed by N-acetyl-gamma-glutamyl-phosphate reductase: JRG66_01495.
4) N-Acetyl-L-glutamate 5-semialdehyde => N-Acetylornithine. N-Acetylornithine + 2-Oxoglutarate <=> N-Acetyl-L-glutamate 5-semialdehyde + L-Glutamate (R02283, EC 2.6.1.11). Catalysed by acetylornithine/N-succinyldiaminopimelate aminotransferase: JRG66_01485, JRG66_01960.
5) N-Acetylornithine + Carbamoyl phosphate => N-Acetyl-L-citrulline. Reaction R07245. No gene is listed for this step.
6) N-Acetyl-L-citrulline => L-Citrulline. N-Acetyl-L-citrulline + H2O <=> Acetate + L-Citrulline (R09107, EC 3.5.1.16). Catalysed by acetylornithine deacetylase: JRG66_01470.
7) L-Citrulline + L-Aspartate => N-(L-Arginino)succinate. ATP + L-Citrulline + L-Aspartate <=> AMP + Diphosphate + N-(L-Arginino)succinate (R01954, EC 6.3.4.5). Catalysed by argininosuccinate synthase: JRG66_01500.
8) N-(L-Arginino)succinate => L-Arginine + Fumarate. N-(L-Arginino)succinate <=> Fumarate + L-Arginine (R01086, EC 4.3.2.1). Catalysed by argininosuccinate lyase: argH (JRG66_01465).

Ornithine-ammonia cycle (module M00978, partly present):
1) Ammonia => L-Glutamine. ATP + L-Glutamate + Ammonia <=> ADP + Orthophosphate + L-Glutamine (R00253, EC 6.3.1.2). Catalysed by glutamine synthetase: JRG66_11505.
2) L-Glutamine => Carbamoyl phosphate. 2 ATP + L-Glutamine + HCO3- + H2O <=> 2 ADP + Orthophosphate + L-Glutamate + Carbamoyl phosphate (R00575, EC 6.3.5.5). Catalysed by carbamoyl-phosphate synthase large subunit: carB (JRG66_11190); carbamoyl-phosphate synthase small subunit: carA (JRG66_10175).
3) Carbamoyl phosphate => L-Citrulline. Reaction R01398. No gene is listed for this step.
4) L-Citrulline => N-(L-Arginino)succinate. Reaction R01954 (JRG66_01500), as in step 7 of module M00845.
5) N-(L-Arginino)succinate => L-Arginine. Reaction R01086 (argH), as in step 8 of module M00845.
6) L-Arginine => CO2 + Ammonia. Reaction R13308. No gene is listed for this step.

Further reactions:
* N-Acetylornithine => L-Ornithine. N-Acetylornithine + H2O <=> Acetate + L-Ornithine (R00669, EC 3.5.1.16). Catalysed by acetylornithine deacetylase: JRG66_01470.
* L-Glutamate <=> Ammonia. L-Glutamate + NAD+ + H2O <=> 2-Oxoglutarate + Ammonia + NADH + H+ (R00243, EC 1.4.1.3). Catalysed by glutamate dehydrogenase (NAD(P)+): JRG66_13450.
* L-Glutamate <=> Ammonia. L-Glutamate + NADP+ + H2O <=> 2-Oxoglutarate + Ammonia + NADPH + H+ (R00248, EC 1.4.1.3, 1.4.1.4). Catalysed by glutamate dehydrogenase (NAD(P)+): JRG66_13450; glutamate dehydrogenase (NADP+): gdhA (JRG66_08260).
* L-Glutamine => Ammonia. L-Glutamine + H2O <=> L-Glutamate + Ammonia (R00256, EC 3.5.1.2, 6.3.5.5). Catalysed by glutaminase: JRG66_03100; carbamoyl-phosphate synthase large subunit: carB; carbamoyl-phosphate synthase small subunit: carA.
* 2-Oxoglutarate => L-Glutamate. L-Aspartate + 2-Oxoglutarate <=> Oxaloacetate + L-Glutamate (R00355, EC 2.6.1.1). Catalysed by aspartate aminotransferase: JRG66_10530, JRG66_03270.

Compounds on the reference map, across all species:
CO2; Ammonia; L-Glutamate; 2-Oxoglutarate; L-Aspartate; L-Arginine; L-Glutamine; L-Ornithine; Urea; Fumarate; Carbamoyl phosphate; L-Citrulline; N-Acetylornithine; N-Acetyl-L-glutamate; Urea-1-carboxylate; N-Acetyl-L-glutamate 5-semialdehyde; N-(L-Arginino)succinate; N-Acetyl-L-glutamate 5-phosphate; N-Acetyl-L-citrulline; LysW-L-glutamate; LysW-L-glutamyl 5-phosphate; LysW-L-glutamate 5-semialdehyde; LysW-L-ornithine

Related pathways:
* Citrate cycle (TCA cycle); Pyrimidine metabolism; Alanine, aspartate and glutamate metabolism; Arginine and proline metabolism; D-Amino acid metabolism; Nitrogen metabolism
